Merdicola_faecigallinarum_corn_gapFilled_adapted (ParkinsonLab/Chicken_microbiome), a genome-scale metabolic model of Candidatus Merdicola faecigallinarum: subsystems with one or two reactions (part 1 of 2)

(aminomethyl)phosphonate degradation
- H2O + PPi => 2 Phosphate + H+ in the cytosol. diphosphate phosphohydrolase (EC 3.6.1.1), encoded by k141_252_43570_44463.
- H2O + Triphosphate => PPi + Phosphate + H+ in the cytosol. Triphosphate phosphohydrolase (EC 3.6.1.1), encoded by k141_252_43570_44463.

glyphosate degradation III
- H2O + PPi => 2 Phosphate + H+ in the cytosol. diphosphate phosphohydrolase (EC 3.6.1.1), encoded by k141_252_43570_44463.
- H2O + Triphosphate => PPi + Phosphate + H+ in the cytosol. Triphosphate phosphohydrolase (EC 3.6.1.1), encoded by k141_252_43570_44463.

PWY2B4Q-9
- H2O + ATP => Phosphate + H+ + ADP in the cytosol. ATP phosphohydrolase (protein-secreting) (EC 7.6.2.2, 3.6.3.44), encoded by k141_146_5421_2605 and (k141_152_5565_6266 or k141_248_4434_6158 or k141_248_11560_13134 or k141_250_25206_23758 or k141_251_10545_9007 or k141_253_41589_39997 or k141_253_43492_41792) and (k141_158_14795_16402 or k141_248_6202_8025 or k141_248_13139_14980) and k141_191_32557_33888 and k141_191_34871_36157.
- H2O [cytosol] + ATP [cytosol] + kdo2-lipid a [cytosol] => Phosphate [cytosol] + H+ [cytosol] + ADP [cytosol] + kdo2-lipid a [extracellular space]. ATP phosphohydrolase (lipopolysaccharide-exporting) (EC 7.5.2.5, 3.6.3.39), encoded by k141_248_13139_14980.

arsenate detoxification III (mycothiol)
- H2O + ATP => Phosphate + H+ + ADP in the cytosol. ATP phosphohydrolase (protein-secreting) (EC 7.6.2.2, 3.6.3.44), encoded by k141_146_5421_2605 and (k141_152_5565_6266 or k141_248_4434_6158 or k141_248_11560_13134 or k141_250_25206_23758 or k141_251_10545_9007 or k141_253_41589_39997 or k141_253_43492_41792) and (k141_158_14795_16402 or k141_248_6202_8025 or k141_248_13139_14980) and k141_191_32557_33888 and k141_191_34871_36157.
- H2O [cytosol] + ATP [cytosol] + fe3 [extracellular space] => Phosphate [cytosol] + H+ [cytosol] + ADP [cytosol] + fe3 [cytosol]. ATP phosphohydrolase (ferric-ion-transporting) (EC 3.6.3.30, 7.2.2.e), encoded by k141_250_25206_23758 or k141_251_10545_9007 or k141_238_10995_13187 or k141_248_13139_14980 or k141_74_4959_3109.

pyrimidine deoxyribonucleotides de novo biosynthesis III
- H2O + ATP => Phosphate + H+ + ADP in the cytosol. ATP phosphohydrolase (protein-secreting) (EC 7.6.2.2, 3.6.3.44), encoded by k141_146_5421_2605 and (k141_152_5565_6266 or k141_248_4434_6158 or k141_248_11560_13134 or k141_250_25206_23758 or k141_251_10545_9007 or k141_253_41589_39997 or k141_253_43492_41792) and (k141_158_14795_16402 or k141_248_6202_8025 or k141_248_13139_14980) and k141_191_32557_33888 and k141_191_34871_36157.

oleandomycin activation/inactivation
- H2O + ATP => Phosphate + H+ + ADP in the cytosol. ATP phosphohydrolase (protein-secreting) (EC 7.6.2.2, 3.6.3.44), encoded by k141_146_5421_2605 and (k141_152_5565_6266 or k141_248_4434_6158 or k141_248_11560_13134 or k141_250_25206_23758 or k141_251_10545_9007 or k141_253_41589_39997 or k141_253_43492_41792) and (k141_158_14795_16402 or k141_248_6202_8025 or k141_248_13139_14980) and k141_191_32557_33888 and k141_191_34871_36157.
- H2O [cytosol] + ATP [cytosol] + Puromycin [cytosol] => Phosphate [cytosol] + H+ [cytosol] + ADP [cytosol] + Puromycin [extracellular space]. xenobiotic-transporting ATPase (EC 7.6.2.2, 3.6.3.44), encoded by k141_146_5421_2605 and (k141_158_14795_16402 or k141_248_6202_8025 or k141_248_13139_14980) and (k141_248_4434_6158 or k141_248_11560_13134 or k141_253_41589_39997 or k141_253_43492_41792).

pyrimidine deoxyribonucleotides de novo biosynthesis I
- H2O + ATP => Phosphate + H+ + ADP in the cytosol. ATP phosphohydrolase (protein-secreting) (EC 7.6.2.2, 3.6.3.44), encoded by k141_146_5421_2605 and (k141_152_5565_6266 or k141_248_4434_6158 or k141_248_11560_13134 or k141_250_25206_23758 or k141_251_10545_9007 or k141_253_41589_39997 or k141_253_43492_41792) and (k141_158_14795_16402 or k141_248_6202_8025 or k141_248_13139_14980) and k141_191_32557_33888 and k141_191_34871_36157.

pyrimidine deoxyribonucleotides biosynthesis from CTP
- H2O + ATP => Phosphate + H+ + ADP in the cytosol. ATP phosphohydrolase (protein-secreting) (EC 7.6.2.2, 3.6.3.44), encoded by k141_146_5421_2605 and (k141_152_5565_6266 or k141_248_4434_6158 or k141_248_11560_13134 or k141_250_25206_23758 or k141_251_10545_9007 or k141_253_41589_39997 or k141_253_43492_41792) and (k141_158_14795_16402 or k141_248_6202_8025 or k141_248_13139_14980) and k141_191_32557_33888 and k141_191_34871_36157.

ATP biosynthesis
- H2O + ATP => Phosphate + H+ + ADP in the cytosol. ATP phosphohydrolase (protein-secreting) (EC 7.6.2.2, 3.6.3.44), encoded by k141_146_5421_2605 and (k141_152_5565_6266 or k141_248_4434_6158 or k141_248_11560_13134 or k141_250_25206_23758 or k141_251_10545_9007 or k141_253_41589_39997 or k141_253_43492_41792) and (k141_158_14795_16402 or k141_248_6202_8025 or k141_248_13139_14980) and k141_191_32557_33888 and k141_191_34871_36157.

arsenate detoxification II
- H2O + ATP => Phosphate + H+ + ADP in the cytosol. ATP phosphohydrolase (protein-secreting) (EC 7.6.2.2, 3.6.3.44), encoded by k141_146_5421_2605 and (k141_152_5565_6266 or k141_248_4434_6158 or k141_248_11560_13134 or k141_250_25206_23758 or k141_251_10545_9007 or k141_253_41589_39997 or k141_253_43492_41792) and (k141_158_14795_16402 or k141_248_6202_8025 or k141_248_13139_14980) and k141_191_32557_33888 and k141_191_34871_36157.
- H2O [cytosol] + ATP [cytosol] + fe3 [extracellular space] => Phosphate [cytosol] + H+ [cytosol] + ADP [cytosol] + fe3 [cytosol]. ATP phosphohydrolase (ferric-ion-transporting) (EC 3.6.3.30, 7.2.2.e), encoded by k141_250_25206_23758 or k141_251_10545_9007 or k141_238_10995_13187 or k141_248_13139_14980 or k141_74_4959_3109.

molybdenum cofactor biosynthesis
- H2O + ATP => Phosphate + H+ + ADP in the cytosol. ATP phosphohydrolase (protein-secreting) (EC 7.6.2.2, 3.6.3.44), encoded by k141_146_5421_2605 and (k141_152_5565_6266 or k141_248_4434_6158 or k141_248_11560_13134 or k141_250_25206_23758 or k141_251_10545_9007 or k141_253_41589_39997 or k141_253_43492_41792) and (k141_158_14795_16402 or k141_248_6202_8025 or k141_248_13139_14980) and k141_191_32557_33888 and k141_191_34871_36157.
- H2O [cytosol] + ATP [cytosol] + Mn2+ [extracellular space] => Phosphate [cytosol] + H+ [cytosol] + ADP [cytosol] + Mn2+ [cytosol]. ABC-type manganese permease complex (EC 3.6.3.35, 3.A.1.15.-, 7.2.2.c), encoded by k141_250_25206_23695 or k141_251_10545_9007 or k141_141_17162_14457 or k141_163_10985_8436.

roxarsone degradation I
- H2O + ATP => Phosphate + H+ + ADP in the cytosol. ATP phosphohydrolase (protein-secreting) (EC 7.6.2.2, 3.6.3.44), encoded by k141_146_5421_2605 and (k141_152_5565_6266 or k141_248_4434_6158 or k141_248_11560_13134 or k141_250_25206_23758 or k141_251_10545_9007 or k141_253_41589_39997 or k141_253_43492_41792) and (k141_158_14795_16402 or k141_248_6202_8025 or k141_248_13139_14980) and k141_191_32557_33888 and k141_191_34871_36157.
- H2O [cytosol] + ATP [cytosol] + fe3 [extracellular space] => Phosphate [cytosol] + H+ [cytosol] + ADP [cytosol] + fe3 [cytosol]. ATP phosphohydrolase (ferric-ion-transporting) (EC 3.6.3.30, 7.2.2.e), encoded by k141_250_25206_23758 or k141_251_10545_9007 or k141_238_10995_13187 or k141_248_13139_14980 or k141_74_4959_3109.

PWY-8421
- H2O + ATP => Phosphate + H+ + ADP in the cytosol. ATP phosphohydrolase (protein-secreting) (EC 7.6.2.2, 3.6.3.44), encoded by k141_146_5421_2605 and (k141_152_5565_6266 or k141_248_4434_6158 or k141_248_11560_13134 or k141_250_25206_23758 or k141_251_10545_9007 or k141_253_41589_39997 or k141_253_43492_41792) and (k141_158_14795_16402 or k141_248_6202_8025 or k141_248_13139_14980) and k141_191_32557_33888 and k141_191_34871_36157.
- H2O [cytosol] + ATP [cytosol] + kdo2-lipid a [cytosol] => Phosphate [cytosol] + H+ [cytosol] + ADP [cytosol] + kdo2-lipid a [extracellular space]. ATP phosphohydrolase (lipopolysaccharide-exporting) (EC 7.5.2.5, 3.6.3.39), encoded by k141_248_13139_14980.

PWY-8422
- H2O + ATP => Phosphate + H+ + ADP in the cytosol. ATP phosphohydrolase (protein-secreting) (EC 7.6.2.2, 3.6.3.44), encoded by k141_146_5421_2605 and (k141_152_5565_6266 or k141_248_4434_6158 or k141_248_11560_13134 or k141_250_25206_23758 or k141_251_10545_9007 or k141_253_41589_39997 or k141_253_43492_41792) and (k141_158_14795_16402 or k141_248_6202_8025 or k141_248_13139_14980) and k141_191_32557_33888 and k141_191_34871_36157.
- H2O [cytosol] + ATP [cytosol] + kdo2-lipid a [cytosol] => Phosphate [cytosol] + H+ [cytosol] + ADP [cytosol] + kdo2-lipid a [extracellular space]. ATP phosphohydrolase (lipopolysaccharide-exporting) (EC 7.5.2.5, 3.6.3.39), encoded by k141_248_13139_14980.

PWY-8423
- H2O + ATP => Phosphate + H+ + ADP in the cytosol. ATP phosphohydrolase (protein-secreting) (EC 7.6.2.2, 3.6.3.44), encoded by k141_146_5421_2605 and (k141_152_5565_6266 or k141_248_4434_6158 or k141_248_11560_13134 or k141_250_25206_23758 or k141_251_10545_9007 or k141_253_41589_39997 or k141_253_43492_41792) and (k141_158_14795_16402 or k141_248_6202_8025 or k141_248_13139_14980) and k141_191_32557_33888 and k141_191_34871_36157.
- H2O [cytosol] + ATP [cytosol] + kdo2-lipid a [cytosol] => Phosphate [cytosol] + H+ [cytosol] + ADP [cytosol] + kdo2-lipid a [extracellular space]. ATP phosphohydrolase (lipopolysaccharide-exporting) (EC 7.5.2.5, 3.6.3.39), encoded by k141_248_13139_14980.

PI-ABC-TRANS
- H2O + ATP => Phosphate + H+ + ADP in the cytosol. ATP phosphohydrolase (protein-secreting) (EC 7.6.2.2, 3.6.3.44), encoded by k141_146_5421_2605 and (k141_152_5565_6266 or k141_248_4434_6158 or k141_248_11560_13134 or k141_250_25206_23758 or k141_251_10545_9007 or k141_253_41589_39997 or k141_253_43492_41792) and (k141_158_14795_16402 or k141_248_6202_8025 or k141_248_13139_14980) and k141_191_32557_33888 and k141_191_34871_36157.
- H2O [cytosol] + ATP [cytosol] + Phosphate [extracellular space] => 2 Phosphate [cytosol] + H+ [cytosol] + ADP [cytosol]. phosphate-transporting ATPase (EC 3.6.3.27, 3.A.1.7.-, 7.3.2.1), encoded by k141_158_14795_16402 or k141_158_12941_14677 or k141_248_11560_13134 or k141_248_13139_14980 or k141_248_4434_6158 or k141_248_6190_8010 or k141_253_43492_41792 or k141_253_41589_39997 or k141_155_4692_5693.

EXC-STARCH-N27
- H2O + ATP => Phosphate + H+ + ADP in the cytosol. ATP phosphohydrolase (protein-secreting) (EC 7.6.2.2, 3.6.3.44), encoded by k141_146_5421_2605 and (k141_152_5565_6266 or k141_248_4434_6158 or k141_248_11560_13134 or k141_250_25206_23758 or k141_251_10545_9007 or k141_253_41589_39997 or k141_253_43492_41792) and (k141_158_14795_16402 or k141_248_6202_8025 or k141_248_13139_14980) and k141_191_32557_33888 and k141_191_34871_36157.

NA-F0F1ATPSYN
- H2O + ATP => Phosphate + H+ + ADP in the cytosol. ATP phosphohydrolase (protein-secreting) (EC 7.6.2.2, 3.6.3.44), encoded by k141_146_5421_2605 and (k141_152_5565_6266 or k141_248_4434_6158 or k141_248_11560_13134 or k141_250_25206_23758 or k141_251_10545_9007 or k141_253_41589_39997 or k141_253_43492_41792) and (k141_158_14795_16402 or k141_248_6202_8025 or k141_248_13139_14980) and k141_191_32557_33888 and k141_191_34871_36157.

L-methionine degradation I (to L-homocysteine)
- H2O + ATP + L-Methionine => PPi + Phosphate + H+ + S-Adenosyl-L-methionine in the cytosol. ATP:L-methionine S-adenosyltransferase (EC 2.5.1.6, 2.4.2.13), encoded by k141_251_1292_159.
- H2O + ATP + Selenomethionine => PPi + Phosphate + H+ + Se-Adenosylselenomethionine in the cytosol. ATP:L-selenomethione S-adenosyltransferase (EC 2.5.1.6, 2.4.2.13), encoded by k141_251_1292_159.

S-adenosyl-L-methionine cycle II
- H2O + ATP + L-Methionine => PPi + Phosphate + H+ + S-Adenosyl-L-methionine in the cytosol. ATP:L-methionine S-adenosyltransferase (EC 2.5.1.6, 2.4.2.13), encoded by k141_251_1292_159.
- H2O + ATP + Selenomethionine => PPi + Phosphate + H+ + Se-Adenosylselenomethionine in the cytosol. ATP:L-selenomethione S-adenosyltransferase (EC 2.5.1.6, 2.4.2.13), encoded by k141_251_1292_159.

S-adenosyl-L-methionine salvage I
- H2O + ATP + L-Methionine => PPi + Phosphate + H+ + S-Adenosyl-L-methionine in the cytosol. ATP:L-methionine S-adenosyltransferase (EC 2.5.1.6, 2.4.2.13), encoded by k141_251_1292_159.
- H2O + ATP + Selenomethionine => PPi + Phosphate + H+ + Se-Adenosylselenomethionine in the cytosol. ATP:L-selenomethione S-adenosyltransferase (EC 2.5.1.6, 2.4.2.13), encoded by k141_251_1292_159.

S-adenosyl-L-methionine biosynthesis
- H2O + ATP + L-Methionine => PPi + Phosphate + H+ + S-Adenosyl-L-methionine in the cytosol. ATP:L-methionine S-adenosyltransferase (EC 2.5.1.6, 2.4.2.13), encoded by k141_251_1292_159.
- H2O + ATP + Selenomethionine => PPi + Phosphate + H+ + Se-Adenosylselenomethionine in the cytosol. ATP:L-selenomethione S-adenosyltransferase (EC 2.5.1.6, 2.4.2.13), encoded by k141_251_1292_159.

PWY-6151-GS
- H2O + ATP + L-Methionine => PPi + Phosphate + H+ + S-Adenosyl-L-methionine in the cytosol. ATP:L-methionine S-adenosyltransferase (EC 2.5.1.6, 2.4.2.13), encoded by k141_251_1292_159.
- H2O + ATP + Selenomethionine => PPi + Phosphate + H+ + Se-Adenosylselenomethionine in the cytosol. ATP:L-selenomethione S-adenosyltransferase (EC 2.5.1.6, 2.4.2.13), encoded by k141_251_1292_159.

reductive monocarboxylic acid cycle
- Pyruvate + CoA => Acetyl-CoA + Formate in the cytosol. Acetyl-CoA:formate C-acetyltransferase (EC 2.3.1.54), encoded by k141_157_1654_3873.
- CoA + 2-Oxobutyrate => Formate + Propionyl-CoA in the cytosol. propanoyl-CoA:formate C-propanoyltransferase (EC 2.3.1.54), encoded by k141_157_1654_3873.

L-isoleucine biosynthesis I (from threonine)
- L-Serine => Pyruvate + NH3 in the cytosol. L-serine ammonia-lyase (EC 4.3.1.17, 4.2.1.13), encoded by k141_253_46552_45377.

L-threonine degradation I
- L-Serine => Pyruvate + NH3 in the cytosol. L-serine ammonia-lyase (EC 4.3.1.17, 4.2.1.13), encoded by k141_253_46552_45377.

2-aminoethylphosphonate degradation I
- CoA + NAD + Acetaldehyde <=> H+ + Acetyl-CoA + NADH in the cytosol. acetaldehyde:NAD+ oxidoreductase (CoA-acetylating) (EC 1.2.1.10), encoded by k141_144_1881_4436 or k141_249_8451_5896.
- CoA + NAD + Butanal <=> H+ + NADH + Butyryl-CoA in the cytosol. butanal:NAD+ oxidoreductase (CoA-acylating) (EC 1.2.1.57), encoded by k141_144_1881_4436 or k141_249_8484_5908.

2-hydroxypenta-2,4-dienoate degradation
- CoA + NAD + Acetaldehyde <=> H+ + Acetyl-CoA + NADH in the cytosol. acetaldehyde:NAD+ oxidoreductase (CoA-acetylating) (EC 1.2.1.10), encoded by k141_144_1881_4436 or k141_249_8451_5896.
- CoA + NAD + Butanal <=> H+ + NADH + Butyryl-CoA in the cytosol. butanal:NAD+ oxidoreductase (CoA-acylating) (EC 1.2.1.57), encoded by k141_144_1881_4436 or k141_249_8484_5908.

L-threonine degradation IV
- CoA + NAD + Acetaldehyde <=> H+ + Acetyl-CoA + NADH in the cytosol. acetaldehyde:NAD+ oxidoreductase (CoA-acetylating) (EC 1.2.1.10), encoded by k141_144_1881_4436 or k141_249_8451_5896.
- CoA + NAD + Butanal <=> H+ + NADH + Butyryl-CoA in the cytosol. butanal:NAD+ oxidoreductase (CoA-acylating) (EC 1.2.1.57), encoded by k141_144_1881_4436 or k141_249_8484_5908.

triethylamine degradation
- CoA + NAD + Acetaldehyde <=> H+ + Acetyl-CoA + NADH in the cytosol. acetaldehyde:NAD+ oxidoreductase (CoA-acetylating) (EC 1.2.1.10), encoded by k141_144_1881_4436 or k141_249_8451_5896.
- CoA + NAD + Butanal <=> H+ + NADH + Butyryl-CoA in the cytosol. butanal:NAD+ oxidoreductase (CoA-acylating) (EC 1.2.1.57), encoded by k141_144_1881_4436 or k141_249_8484_5908.

2-deoxy-D-ribose degradation I
- CoA + NAD + Acetaldehyde <=> H+ + Acetyl-CoA + NADH in the cytosol. acetaldehyde:NAD+ oxidoreductase (CoA-acetylating) (EC 1.2.1.10), encoded by k141_144_1881_4436 or k141_249_8451_5896.
- CoA + NAD + Butanal <=> H+ + NADH + Butyryl-CoA in the cytosol. butanal:NAD+ oxidoreductase (CoA-acylating) (EC 1.2.1.57), encoded by k141_144_1881_4436 or k141_249_8484_5908.

sulfoacetaldehyde degradation IV
- CoA + NAD + Acetaldehyde <=> H+ + Acetyl-CoA + NADH in the cytosol. acetaldehyde:NAD+ oxidoreductase (CoA-acetylating) (EC 1.2.1.10), encoded by k141_144_1881_4436 or k141_249_8451_5896.
- CoA + NAD + Butanal <=> H+ + NADH + Butyryl-CoA in the cytosol. butanal:NAD+ oxidoreductase (CoA-acylating) (EC 1.2.1.57), encoded by k141_144_1881_4436 or k141_249_8484_5908.

ammonia assimilation cycle III
- H2O + L-Glutamine => NH3 + L-Glutamate in the cytosol. L-Glutamine amidohydrolase (EC 6.3.5.4), encoded by k141_181_31622_31026 or k141_253_9221_10885.

L-arginine biosynthesis II (acetyl cycle)
- H2O + L-Glutamine => NH3 + L-Glutamate in the cytosol. L-Glutamine amidohydrolase (EC 6.3.5.4), encoded by k141_181_31622_31026 or k141_253_9221_10885.

L-glutamine degradation I
- H2O + L-Glutamine => NH3 + L-Glutamate in the cytosol. L-Glutamine amidohydrolase (EC 6.3.5.4), encoded by k141_181_31622_31026 or k141_253_9221_10885.

L-glutamate biosynthesis I
- H2O + L-Glutamine => NH3 + L-Glutamate in the cytosol. L-Glutamine amidohydrolase (EC 6.3.5.4), encoded by k141_181_31622_31026 or k141_253_9221_10885.

L-arginine biosynthesis III (via N-acetyl-L-citrulline)
- H2O + L-Glutamine => NH3 + L-Glutamate in the cytosol. L-Glutamine amidohydrolase (EC 6.3.5.4), encoded by k141_181_31622_31026 or k141_253_9221_10885.

UMP biosynthesis I
- H2O + L-Glutamine => NH3 + L-Glutamate in the cytosol. L-Glutamine amidohydrolase (EC 6.3.5.4), encoded by k141_181_31622_31026 or k141_253_9221_10885.

glutaminyl-tRNAgln biosynthesis via transamidation
- H2O + L-Glutamine => NH3 + L-Glutamate in the cytosol. L-Glutamine amidohydrolase (EC 6.3.5.4), encoded by k141_181_31622_31026 or k141_253_9221_10885.
- ATP + L-Glutamate + tRNA-Glu => PPi + H+ + AMP + L-Glutamyl-tRNA-Glu in the cytosol. L-Glutamate:tRNA(Glu) ligase (AMP-forming) (EC 6.1.1.17), encoded by k141_128_790_2349.

L-arginine biosynthesis IV (archaebacteria)
- H2O + L-Glutamine => NH3 + L-Glutamate in the cytosol. L-Glutamine amidohydrolase (EC 6.3.5.4), encoded by k141_181_31622_31026 or k141_253_9221_10885.

UMP biosynthesis II
- H2O + L-Glutamine => NH3 + L-Glutamate in the cytosol. L-Glutamine amidohydrolase (EC 6.3.5.4), encoded by k141_181_31622_31026 or k141_253_9221_10885.

UMP biosynthesis III
- H2O + L-Glutamine => NH3 + L-Glutamate in the cytosol. L-Glutamine amidohydrolase (EC 6.3.5.4), encoded by k141_181_31622_31026 or k141_253_9221_10885.

trans-4-hydroxy-L-proline degradation II
- H2O + NADP + 2,5-Dioxopentanoate <=> 2 H+ + NADPH + 2-Oxoglutarate in the cytosol. 2,5-dioxopentanoate:NADP+ 5-oxidoreductase (EC 1.2.1.3, 1.1.1.70), encoded by k141_144_1881_4436 or k141_249_8460_5902.

L-arabinose degradation III
- H2O + NADP + 2,5-Dioxopentanoate <=> 2 H+ + NADPH + 2-Oxoglutarate in the cytosol. 2,5-dioxopentanoate:NADP+ 5-oxidoreductase (EC 1.2.1.3, 1.1.1.70), encoded by k141_144_1881_4436 or k141_249_8460_5902.

D-galacturonate degradation II
- H2O + NADP + 2,5-Dioxopentanoate <=> 2 H+ + NADPH + 2-Oxoglutarate in the cytosol. 2,5-dioxopentanoate:NADP+ 5-oxidoreductase (EC 1.2.1.3, 1.1.1.70), encoded by k141_144_1881_4436 or k141_249_8460_5902.

D-galactarate degradation II
- H2O + NADP + 2,5-Dioxopentanoate <=> 2 H+ + NADPH + 2-Oxoglutarate in the cytosol. 2,5-dioxopentanoate:NADP+ 5-oxidoreductase (EC 1.2.1.3, 1.1.1.70), encoded by k141_144_1881_4436 or k141_249_8460_5902.

D-glucarate degradation II
- H2O + NADP + 2,5-Dioxopentanoate <=> 2 H+ + NADPH + 2-Oxoglutarate in the cytosol. 2,5-dioxopentanoate:NADP+ 5-oxidoreductase (EC 1.2.1.3, 1.1.1.70), encoded by k141_144_1881_4436 or k141_249_8460_5902.

D-glucuronate degradation II
- H2O + NADP + 2,5-Dioxopentanoate <=> 2 H+ + NADPH + 2-Oxoglutarate in the cytosol. 2,5-dioxopentanoate:NADP+ 5-oxidoreductase (EC 1.2.1.3, 1.1.1.70), encoded by k141_144_1881_4436 or k141_249_8460_5902.

L-lyxonate degradation
- H2O + NADP + 2,5-Dioxopentanoate <=> 2 H+ + NADPH + 2-Oxoglutarate in the cytosol. 2,5-dioxopentanoate:NADP+ 5-oxidoreductase (EC 1.2.1.3, 1.1.1.70), encoded by k141_144_1881_4436 or k141_249_8460_5902.

D-xylose degradation V
- H2O + NADP + 2,5-Dioxopentanoate <=> 2 H+ + NADPH + 2-Oxoglutarate in the cytosol. 2,5-dioxopentanoate:NADP+ 5-oxidoreductase (EC 1.2.1.3, 1.1.1.70), encoded by k141_144_1881_4436 or k141_249_8460_5902.

oxalate degradation IV
- 2 H+ + O2 + Oxalate => 2 CO2 + H2O2 in the cytosol. oxalate:oxygen oxidoreductase (EC 1.2.3.4), encoded by k141_191_34871_36157.

glyoxylate cycle
- H2O + Acetyl-CoA + Oxaloacetate => H+ + CoA + Citrate in the cytosol. acetyl-CoA:oxaloacetate C-acetyltransferase (thioester-hydrolysing) (EC 2.3.3.3, 2.3.3.16, 2.3.3.1, 4.1.3.7), encoded by k141_190_10663_11889.

TCA cycle IV (2-oxoglutarate decarboxylase)
- H2O + Acetyl-CoA + Oxaloacetate => H+ + CoA + Citrate in the cytosol. acetyl-CoA:oxaloacetate C-acetyltransferase (thioester-hydrolysing) (EC 2.3.3.3, 2.3.3.16, 2.3.3.1, 4.1.3.7), encoded by k141_190_10663_11889.

partial TCA cycle (obligate autotrophs)
- H2O + Acetyl-CoA + Oxaloacetate => H+ + CoA + Citrate in the cytosol. acetyl-CoA:oxaloacetate C-acetyltransferase (thioester-hydrolysing) (EC 2.3.3.3, 2.3.3.16, 2.3.3.1, 4.1.3.7), encoded by k141_190_10663_11889.

methylaspartate cycle
- H2O + Acetyl-CoA + Oxaloacetate => H+ + CoA + Citrate in the cytosol. acetyl-CoA:oxaloacetate C-acetyltransferase (thioester-hydrolysing) (EC 2.3.3.3, 2.3.3.16, 2.3.3.1, 4.1.3.7), encoded by k141_190_10663_11889.

TCA cycle V (2-oxoglutarate synthase)
- H2O + Acetyl-CoA + Oxaloacetate => H+ + CoA + Citrate in the cytosol. acetyl-CoA:oxaloacetate C-acetyltransferase (thioester-hydrolysing) (EC 2.3.3.3, 2.3.3.16, 2.3.3.1, 4.1.3.7), encoded by k141_190_10663_11889.

TCA cycle VII (acetate-producers)
- H2O + Acetyl-CoA + Oxaloacetate => H+ + CoA + Citrate in the cytosol. acetyl-CoA:oxaloacetate C-acetyltransferase (thioester-hydrolysing) (EC 2.3.3.3, 2.3.3.16, 2.3.3.1, 4.1.3.7), encoded by k141_190_10663_11889.

TCA cycle VI (Helicobacter)
- H2O + Acetyl-CoA + Oxaloacetate => H+ + CoA + Citrate in the cytosol. acetyl-CoA:oxaloacetate C-acetyltransferase (thioester-hydrolysing) (EC 2.3.3.3, 2.3.3.16, 2.3.3.1, 4.1.3.7), encoded by k141_190_10663_11889.

TCA cycle I (prokaryotic)
- H2O + Acetyl-CoA + Oxaloacetate => H+ + CoA + Citrate in the cytosol. acetyl-CoA:oxaloacetate C-acetyltransferase (thioester-hydrolysing) (EC 2.3.3.3, 2.3.3.16, 2.3.3.1, 4.1.3.7), encoded by k141_190_10663_11889.

glycine biosynthesis III
- L-Alanine + Glyoxalate => Pyruvate + Glycine in the cytosol. L-Alanine:glyoxylate aminotransferase (EC 2.6.1.44), encoded by k141_112_10549_9434.

UDP-N-acetyl-D-galactosamine biosynthesis I
- UDP-N-acetylglucosamine <=> UDP-N-acetyl-D-galactosamine in the cytosol. UDP-N-acetyl-D-glucosamine 4-epimerase (EC 5.1.3.2), encoded by k141_252_4209_5195.

teichuronic acid biosynthesis (B. subtilis 168)
- UDP-N-acetylglucosamine <=> UDP-N-acetyl-D-galactosamine in the cytosol. UDP-N-acetyl-D-glucosamine 4-epimerase (EC 5.1.3.2), encoded by k141_252_4209_5195.

L-homoserine biosynthesis
- ATP + L-Aspartate <=> ADP + 4-Phospho-L-aspartate in the cytosol. ATP:L-aspartate 4-phosphotransferase (EC 2.7.2.4), encoded by k141_162_15388_16557.
- Phosphate + NADP + L-Aspartate4-semialdehyde <=> H+ + NADPH + 4-Phospho-L-aspartate in the cytosol. L-Aspartate-4-semialdehyde:NADP+ oxidoreductase (phosphorylating) (EC 1.2.1.11), encoded by k141_225_24928_25926.

ectoine biosynthesis
- ATP + L-Aspartate <=> ADP + 4-Phospho-L-aspartate in the cytosol. ATP:L-aspartate 4-phosphotransferase (EC 2.7.2.4), encoded by k141_162_15388_16557.
- Phosphate + NADP + L-Aspartate4-semialdehyde <=> H+ + NADPH + 4-Phospho-L-aspartate in the cytosol. L-Aspartate-4-semialdehyde:NADP+ oxidoreductase (phosphorylating) (EC 1.2.1.11), encoded by k141_225_24928_25926.

spermidine biosynthesis II
- ATP + L-Aspartate <=> ADP + 4-Phospho-L-aspartate in the cytosol. ATP:L-aspartate 4-phosphotransferase (EC 2.7.2.4), encoded by k141_162_15388_16557.
- Phosphate + NADP + L-Aspartate4-semialdehyde <=> H+ + NADPH + 4-Phospho-L-aspartate in the cytosol. L-Aspartate-4-semialdehyde:NADP+ oxidoreductase (phosphorylating) (EC 1.2.1.11), encoded by k141_225_24928_25926.

norspermidine biosynthesis
- ATP + L-Aspartate <=> ADP + 4-Phospho-L-aspartate in the cytosol. ATP:L-aspartate 4-phosphotransferase (EC 2.7.2.4), encoded by k141_162_15388_16557.
- Phosphate + NADP + L-Aspartate4-semialdehyde <=> H+ + NADPH + 4-Phospho-L-aspartate in the cytosol. L-Aspartate-4-semialdehyde:NADP+ oxidoreductase (phosphorylating) (EC 1.2.1.11), encoded by k141_225_24928_25926.

grixazone biosynthesis
- ATP + L-Aspartate <=> ADP + 4-Phospho-L-aspartate in the cytosol. ATP:L-aspartate 4-phosphotransferase (EC 2.7.2.4), encoded by k141_162_15388_16557.
- Phosphate + NADP + L-Aspartate4-semialdehyde <=> H+ + NADPH + 4-Phospho-L-aspartate in the cytosol. L-Aspartate-4-semialdehyde:NADP+ oxidoreductase (phosphorylating) (EC 1.2.1.11), encoded by k141_225_24928_25926.

L-methionine biosynthesis IV
- ATP + L-Aspartate <=> ADP + 4-Phospho-L-aspartate in the cytosol. ATP:L-aspartate 4-phosphotransferase (EC 2.7.2.4), encoded by k141_162_15388_16557.
- Phosphate + NADP + L-Aspartate4-semialdehyde <=> H+ + NADPH + 4-Phospho-L-aspartate in the cytosol. L-Aspartate-4-semialdehyde:NADP+ oxidoreductase (phosphorylating) (EC 1.2.1.11), encoded by k141_225_24928_25926.

platensimycin biosynthesis
- ATP + L-Aspartate <=> ADP + 4-Phospho-L-aspartate in the cytosol. ATP:L-aspartate 4-phosphotransferase (EC 2.7.2.4), encoded by k141_162_15388_16557.
- Phosphate + NADP + L-Aspartate4-semialdehyde <=> H+ + NADPH + 4-Phospho-L-aspartate in the cytosol. L-Aspartate-4-semialdehyde:NADP+ oxidoreductase (phosphorylating) (EC 1.2.1.11), encoded by k141_225_24928_25926.

cremeomycin biosynthesis
- ATP + L-Aspartate <=> ADP + 4-Phospho-L-aspartate in the cytosol. ATP:L-aspartate 4-phosphotransferase (EC 2.7.2.4), encoded by k141_162_15388_16557.
- Phosphate + NADP + L-Aspartate4-semialdehyde <=> H+ + NADPH + 4-Phospho-L-aspartate in the cytosol. L-Aspartate-4-semialdehyde:NADP+ oxidoreductase (phosphorylating) (EC 1.2.1.11), encoded by k141_225_24928_25926.

PWY-6559-2
- ATP + L-Aspartate <=> ADP + 4-Phospho-L-aspartate in the cytosol. ATP:L-aspartate 4-phosphotransferase (EC 2.7.2.4), encoded by k141_162_15388_16557.
- Phosphate + NADP + L-Aspartate4-semialdehyde <=> H+ + NADPH + 4-Phospho-L-aspartate in the cytosol. L-Aspartate-4-semialdehyde:NADP+ oxidoreductase (phosphorylating) (EC 1.2.1.11), encoded by k141_225_24928_25926.

THRBIOSYN-GS
- ATP + L-Aspartate <=> ADP + 4-Phospho-L-aspartate in the cytosol. ATP:L-aspartate 4-phosphotransferase (EC 2.7.2.4), encoded by k141_162_15388_16557.
- Phosphate + NADP + L-Aspartate4-semialdehyde <=> H+ + NADPH + 4-Phospho-L-aspartate in the cytosol. L-Aspartate-4-semialdehyde:NADP+ oxidoreductase (phosphorylating) (EC 1.2.1.11), encoded by k141_225_24928_25926.

L-asparagine biosynthesis II
- ATP + NH3 + L-Aspartate => PPi + 2 H+ + AMP + L-Asparagine in the cytosol. L-Aspartate:ammonia ligase (AMP-forming) (EC 6.3.5.4), encoded by k141_253_9221_10885.

CMP phosphorylation
- H+ + ATP + CMP => ADP + CDP in the cytosol. ATP:CMP phosphotransferase (EC 2.7.4.22, 2.7.4.14, 2.7.4.5), encoded by k141_206_7830_8537 or k141_221_21721_21074.
- H+ + ATP + dCMP <=> ADP + dCDP in the cytosol. ATP:dCMP phosphotransferase (EC 2.7.4.22, 2.7.4.14, 2.7.4.5), encoded by k141_206_7830_8537 or k141_221_21721_21074.

L-tyrosine degradation II
- 2-Oxoglutarate + L-Tryptophan <=> L-Glutamate + Indolepyruvate in the cytosol. L-Tryptophan:2-oxoglutarate aminotransferase (EC 2.6.1.1, 2.6.1.57, 2.6.1.27), encoded by k141_181_36255_35191.
- 2-Oxoglutarate + 5-Hydroxy-L-tryptophan <=> L-Glutamate + 5-Hydroxyindolepyruvate in the cytosol. 5-Hydroxy-L-tryptophan:2-oxoglutarate aminotransferase (EC 2.6.1.1, 2.6.1.57, 2.6.1.27), encoded by k141_181_36255_35191.

4-hydroxyphenylpyruvate biosynthesis
- 2-Oxoglutarate + L-Tryptophan <=> L-Glutamate + Indolepyruvate in the cytosol. L-Tryptophan:2-oxoglutarate aminotransferase (EC 2.6.1.1, 2.6.1.57, 2.6.1.27), encoded by k141_181_36255_35191.
- 2-Oxoglutarate + 5-Hydroxy-L-tryptophan <=> L-Glutamate + 5-Hydroxyindolepyruvate in the cytosol. 5-Hydroxy-L-tryptophan:2-oxoglutarate aminotransferase (EC 2.6.1.1, 2.6.1.57, 2.6.1.27), encoded by k141_181_36255_35191.